1,4-dihydroxy-2-naphthoate biosynthesis in Zunongwangia atlantica 22II14-10F7

Class: Quinol/quinone metabolism. Proteins placed by automatic annotation (unreviewed entries).

Sub-pathway: 1,4-dihydroxy-2-naphthoate from chorismate
Step 2 of 7: 2-succinyl-5-enolpyruvyl-6-hydroxy-3-cyclohexene-1-carboxylic-acid synthase (EC 2.2.1.9). Genes: menD (IIF7_02791, A0A1Y1T783)
  isochorismate + 2-oxoglutarate + H(+) = 5-enolpyruvoyl-6-hydroxy-2-succinyl-cyclohex-3-ene-1-carboxylate + CO2 [RHEA:25593]
Step 6 of 7: 1,4-dihydroxy-2-naphthoyl-CoA synthase (EC 4.1.3.36). Genes: menB (IIF7_02766, A0A1Y1T8M0)
  2-succinylbenzoyl-CoA + H(+) = 1,4-dihydroxy-2-naphthoyl-CoA + H2O [RHEA:26562]
